Nucleotide Salvage Pathway in Oscillibacter valericigenes Sjm18 20
Subsystem of EMBL GEMs Oscillibacter valericigenes Sjm18 20, a genome-scale metabolic model of Oscillibacter valericigenes Sjm18 20. It holds 96 reactions and 57 genes.
The model file names no subsystems; reactions are grouped by the subsystem or pathway that their identifiers have in BiGG, VMH, KEGG or MetaCyc, so a group may be only a fragment of its pathway.

- 2',3'-Cyclic CMP + H2O → 3'-cmp + H+ in the periplasm. 2',3'-cyclic-nucleotide phosphodiesterase (CMP) (periplasm) (EC 3.1.4.16), encoded by WP_014119843.1.
- 3'-cmp + H2O → Cytidine + Phosphate in the periplasm. 3'-nucleotidase (CMP) (periplasm) (EC 3.1.3.6), encoded by WP_014119843.1.
- 2',3'-Cyclic AMP + H2O → 3'-AMP + H+ in the periplasm. 2',3'-cyclic-nucleotide phosphodiesterase (AMP) (periplasm) (EC 3.1.4.16), encoded by WP_014119843.1.
- 3'-AMP + H2O → Adenosine + Phosphate in the periplasm. 3'-nucleotidase (AMP) (periplasm) (EC 3.1.3.6), encoded by WP_014119843.1.
- 2',3'-Cyclic GMP + H2O → 3'-GMP + H+ in the periplasm. 2',3'-cyclic-nucleotide phosphodiesterase (GMP) (periplasm) (EC 3.1.4.16), encoded by WP_014119843.1.
- 3'-GMP + H2O → Guanosine + Phosphate in the periplasm. 3'-nucleotidase (GMP) (periplasm) (EC 3.1.3.6), encoded by WP_014119843.1.
- AMP + ATP ⇌ 2 ADP in the cytosol. Adenylate kinase (EC 2.7.4.3), encoded by WP_014116878.1.
- AMP + GTP ⇌ ADP + GDP in the cytosol. Adentylate kinase (GTP) (EC 2.7.4.4), encoded by WP_014116878.1.
- ATP → CAMP + Diphosphate in the cytosol. Adenylate cyclase (EC 4.6.1.1), encoded by WP_014117183.1.
- CAMP + H2O → AMP + H+ in the cytosol. 3',5'-cyclic-nucleotide phosphodiesterase (EC 3.1.4.53), encoded by WP_014116014.1 or WP_014116944.1.
- 2 ATP + H+ → P1,P4-Bis(5'-adenosyl) tetraphosphate + Diphosphate in the cytosol. Ap4A synthetase (EC 2.7.7), encoded by WP_014118414.1.
- P1,P4-Bis(5'-adenosyl) tetraphosphate + H2O → 2 ADP + 2 H+ in the cytosol. Ap4A hydrolase (EC 3.6.1.41), no gene assigned.
- ATP + H+ + H2O → ITP + Ammonium in the cytosol. ATP amine hydrolysis (spontaneous) (EC 3.5.4.18), spontaneous (no gene).
- AMP + ITP ⇌ ADP + IDP in the cytosol. Adentylate kinase (ITP), encoded by WP_014116878.1.
- H2O + ITP → H+ + IDP + Phosphate in the cytosol. Nucleoside-triphosphatase (ITP) (EC 3.6.1.5), encoded by WP_014118175.1.
- H2O + ITP → H+ + IMP + Diphosphate in the cytosol. Nucleoside triphosphate pyrophosphorylase (itp) (EC 3.6.1.8), encoded by WP_014116168.1 or WP_014118813.1.
- H2O + IMP → Inosine + Phosphate in the cytosol. 5'-nucleotidase (IMP) (EC 3.1.3.5), encoded by WP_014118530.1.
- Inosine + Phosphate ⇌ Hypoxanthine + Alpha-D-Ribose 1-phosphate in the cytosol. Purine-nucleoside phosphorylase (Inosine) (EC 2.4.2.15), encoded by WP_014119392.1.
- H2O + Hypoxanthine + NAD+ → H+ + NADH + Xanthine in the cytosol. Hypoxanthine dehydrogenase (EC 1.17.1.4), encoded by WP_014117593.1 or WP_014119367.1 or (WP_014117090.1 and WP_014117091.1 and WP_041615041.1) or (WP_014117594.1 and WP_014117595.1 and WP_014117596.1).
- Phosphate + Xanthosine ⇌ Alpha-D-Ribose 1-phosphate + Xanthine in the cytosol. Purine-nucleoside phosphorylase (Xanthosine) (EC 2.4.2.1), encoded by WP_014119392.1.
- Adenosine + Phosphate ⇌ Adenine + Alpha-D-Ribose 1-phosphate in the cytosol. Purine-nucleoside phosphorylase (Adenosine) (EC 2.4.2.1), encoded by WP_014119392.1 or WP_014119560.1.
- Adenine + H+ + H2O → Hypoxanthine + Ammonium in the cytosol. Adenine deaminase (EC 3.5.4.2), encoded by WP_014119187.1.
- Hypoxanthine + 5-Phospho-alpha-D-ribose 1-diphosphate → IMP + Diphosphate in the cytosol. Hypoxanthine phosphoribosyltransferase (Hypoxanthine) (EC 2.4.2.8), encoded by WP_041616022.1.
- Deoxyinosine + Phosphate ⇌ 2-Deoxy-D-ribose 1-phosphate + Hypoxanthine in the cytosol. Purine-nucleoside phosphorylase (Deoxyinosine) (EC 2.4.2.4), encoded by WP_014119392.1.
- Deoxyuridine + Phosphate ⇌ 2-Deoxy-D-ribose 1-phosphate + Uracil in the cytosol. Deoxyuridine phosphorylase (EC 2.4.2.4), encoded by WP_014119392.1 or WP_014119560.1.
- Deoxyadenosine + Phosphate ⇌ 2-Deoxy-D-ribose 1-phosphate + Adenine in the cytosol. Purine-nucleoside phosphorylase (Deoxyadenosine) (EC 2.4.2.1), encoded by WP_014119392.1 or WP_014119560.1.
- Deoxyguanosine + Phosphate ⇌ 2-Deoxy-D-ribose 1-phosphate + Guanine in the cytosol. Purine-nucleoside phosphorylase (Deoxyguanosine) (EC 2.4.2.4), encoded by WP_014119392.1.
- Guanine + H+ + H2O → Ammonium + Xanthine in the cytosol. Guanine deaminase (EC 3.5.4.3), encoded by WP_083855691.1.
- H2O + NAD+ + Xanthine → H+ + NADH + Urate in the cytosol. Xanthine dehydrogenase (EC 1.17.1.4), encoded by WP_014117593.1 or WP_014119367.1 or (WP_014117090.1 and WP_014117091.1 and WP_041615041.1) or (WP_014117594.1 and WP_014117595.1 and WP_014117596.1).
- 5-Phospho-alpha-D-ribose 1-diphosphate + Xanthine → Diphosphate + Xanthosine 5'-phosphate in the cytosol. Xanthine phosphoribosyltransferase (EC 2.4.2.8), encoded by WP_014116342.1.
- H2O + Xanthosine 5'-phosphate → Phosphate + Xanthosine in the cytosol. 5'-nucleotidase (XMP) (EC 3.1.3.5), encoded by WP_014118530.1 or WP_014119843.1.
- Guanine + 5-Phospho-alpha-D-ribose 1-diphosphate → GMP + Diphosphate in the cytosol. Guanine phosphoribosyltransferase (EC 2.4.2.8), encoded by WP_014117833.1 or WP_041616022.1.
- ATP + GMP ⇌ ADP + GDP in the cytosol. Guanylate kinase (GMP:ATP) (EC 2.7.4.8), encoded by WP_014118185.1.
- GMP + H2O → Guanosine + Phosphate in the cytosol. 5'-nucleotidase (GMP) (EC 3.1.3.5), encoded by WP_014118530.1 or WP_014119843.1.
- Guanosine + Phosphate ⇌ Guanine + Alpha-D-Ribose 1-phosphate in the cytosol. Purine-nucleoside phosphorylase (Guanosine) (EC 2.4.2.15), encoded by WP_014119392.1.
- Phosphate + Uridine ⇌ Alpha-D-Ribose 1-phosphate + Uracil in the cytosol. Pyrimidine-nucleoside phosphorylase (uracil) (EC 2.4.2.3), encoded by WP_014116566.1.
- 5-Phospho-alpha-D-ribose 1-diphosphate + Uracil → Diphosphate + UMP in the cytosol. Uracil phosphoribosyltransferase (EC 2.4.2.9), encoded by WP_014118788.1.
- H2O + UMP → Phosphate + Uridine in the cytosol. 5'-nucleotidase (UMP) (EC 3.1.3.5), encoded by WP_014118530.1 or WP_014119843.1.
- ATP + Uridine → ADP + H+ + UMP in the cytosol. Uridine kinase  ATPUridine (EC 2.7.1.48), encoded by WP_014116171.1 or WP_014117227.1.
- ATP + UMP ⇌ ADP + UDP in the cytosol. UMP kinase (EC 2.7.4.4), encoded by WP_014117805.1 or WP_014118203.1.
- GTP + Uridine → GDP + H+ + UMP in the cytosol. Uridine kinase (GTP:Uridine) (EC 2.7.1.48), encoded by WP_014116171.1 or WP_014117227.1.
- Adenine + 5-Phospho-alpha-D-ribose 1-diphosphate → AMP + Diphosphate in the cytosol. Adenine phosphoribosyltransferase (EC 2.4.2.8), encoded by WP_014117833.1 or WP_014119377.1.
- Cytosine + H+ + H2O → Ammonium + Uracil in the cytosol. Cytosine deaminase (EC 3.5.4.1), encoded by WP_014116671.1.
- ATP + CMP ⇌ ADP + CDP in the cytosol. Cytidylate kinase (CMP) (EC 2.7.4.25), encoded by WP_014118203.1.
- CDP + Reduced thioredoxin → DCDP + H2O + Oxidized thioredoxin in the cytosol. Ribonucleoside-diphosphate reductase (CDP) (EC 1.17.4.1), encoded by WP_014116537.1.
- ATP + DCMP ⇌ ADP + DCDP in the cytosol. Cytidylate kinase (dCMP) (EC 2.7.4.25), encoded by WP_014118203.1.
- 2 GTP → 2 Diphosphate + Cyclic diguanosine monophosphate in the cytosol. Diguanylate cyclase, encoded by WP_014116039.1 or WP_014116622.1 or WP_014116630.1 or WP_014116944.1 or WP_014117237.1 or WP_014118110.1 or WP_014118683.1 or WP_014119303.1 or WP_014119542.1 or WP_014120367.1 or WP_041615501.1.
- GTP + H+ + H2O → Ammonium + XTP in the cytosol. GTP amine hydrolysis (spontaneous), spontaneous (no gene).
- H2O + XTP → H+ + Diphosphate + Xanthosine 5'-phosphate in the cytosol. Nucleoside triphosphate pyrophosphorylase (xtp) (EC 3.6.1.66), encoded by WP_014118813.1.
- GTP → 3',5'-Cyclic GMP + Diphosphate in the cytosol. Guanylate cyclase (EC 4.6.1.2), encoded by WP_014117183.1.
- 3',5'-Cyclic GMP + H2O → GMP + H+ in the cytosol. 3',5'-cyclic-nucleotide phosphodiesterase (EC 3.1.4.35), encoded by WP_014116014.1.
- H2O + 5-Phosphoguanylyl(3->5)guanosine → 2 GMP + H+ in the cytosol. Linear diguanylate phosphodiesterase, no gene assigned.
- ATP + UDP ⇌ ADP + UTP in the cytosol. Nucleoside-diphosphate kinase (ATP:UDP) (EC 2.7.4.6), no gene assigned.
- H2O + UTP → H+ + Diphosphate + UMP in the cytosol. Nucleoside triphosphate pyrophosphorylase (utp) (EC 3.6.1.8), encoded by WP_014116168.1.
- Reduced thioredoxin + UTP → DUTP + H2O + Oxidized thioredoxin in the cytosol. Ribonucleoside triphosphate reductase  UTP (EC 1.17.4.2), encoded by WP_014116934.1 or WP_014116946.1 or WP_014118020.1.
- DUTP + H2O → DUMP + H+ + Diphosphate in the cytosol. DUTP diphosphatase (EC 3.6.1.23), encoded by WP_014120398.1.
- DUMP + H2O → Deoxyuridine + Phosphate in the cytosol. 5'-nucleotidase (dUMP) (EC 3.1.3.89), encoded by WP_014119787.1 or WP_014119843.1.
- ATP + Deoxyuridine → ADP + DUMP + H+ in the cytosol. Deoxyuridine kinase (ATP:Deoxyuridine) (EC 2.7.1.21), encoded by WP_014119509.1.
- DUMP + 5,10-Methylenetetrahydrofolate → 7,8-Dihydrofolate + DTMP in the cytosol. Thymidylate synthase (EC 2.1.1.45), encoded by WP_014117243.1.
- ATP + DTMP ⇌ ADP + DTDP in the cytosol. DTMP kinase (EC 2.7.4.9), no gene assigned.
- ATP + DTDP ⇌ ADP + DTTP in the cytosol. Nucleoside-diphosphate kinase (ATP:dTDP) (EC 2.7.4.6), no gene assigned.
- DTTP + H2O → DTMP + H+ + Diphosphate in the cytosol. Nucleoside triphosphate pyrophosphorylase (dttp) (EC 3.6.1.19), encoded by WP_014116168.1.
- DTMP + H2O → Phosphate + Thymidine in the cytosol. 5'-nucleotidase (dTMP) (EC 3.1.3.89), encoded by WP_014119787.1 or WP_014119843.1.
- ATP + Thymidine → ADP + DTMP + H+ in the cytosol. Thymidine kinase (ATP:thymidine) (EC 2.7.1.21), encoded by WP_014119509.1.
- ATP + DUMP ⇌ ADP + DUDP in the cytosol. Uridylate kinase (dUMP) (EC 2.7.4.9), encoded by WP_014117805.1 or WP_014118203.1.
- ATP + H+ + Nicotinate D-ribonucleotide ⇌ Deamino-NAD+ + Diphosphate in the cytosol. Nicotinate-nucleotide adenylyltransferase (EC 2.7.7.18), encoded by WP_014118811.1 or WP_014119201.1.
- CMP + H2O → Cytidine + Phosphate in the cytosol. 5'-nucleotidase (CMP) (EC 3.1.3.91), encoded by WP_014118530.1 or WP_014119843.1.
- Cytidine + H+ + H2O → Ammonium + Uridine in the cytosol. Cytidine deaminase (EC 3.5.4.5), encoded by WP_014116504.1.
- ATP + Cytidine → ADP + CMP + H+ in the cytosol. ATP:cytidine 5'-phosphotransferase (EC 2.7.1.48), encoded by WP_014117227.1.
- Cytidine + GTP → CMP + GDP + H+ in the cytosol. Cytidine kinase (GTP) (EC 2.7.1.48), encoded by WP_014116171.1 or WP_014117227.1.
- AMP + H2O → Adenosine + Phosphate in the cytosol. 5'-nucleotidase (AMP) (EC 3.1.3.5), encoded by WP_014118530.1 or WP_014119843.1.
- Adenosine + ATP → ADP + AMP + H+ in the cytosol. Adenosine kinase (EC 2.7.1.74), encoded by WP_014116878.1.
- GTP + H2O → GDP + H+ + Phosphate in the cytosol. Nucleoside-triphosphatase (GTP) (EC 3.6.5.6), encoded by WP_014118175.1.
- CTP + H2O → CDP + H+ + Phosphate in the cytosol. Nucleoside-triphosphatase (CTP) (EC 3.6.1.5), encoded by WP_014118175.1.
- GTP + H2O → GMP + H+ + Diphosphate in the cytosol. Nucleoside triphosphate pyrophosphorylase (gtp) (EC 3.6.1.8), encoded by WP_014116168.1 or WP_014119374.1.
- CTP + H2O → CMP + H+ + Diphosphate in the cytosol. Nucleoside triphosphate pyrophosphorylase (ctp) (EC 3.6.1.8), encoded by WP_014116168.1.
- ATP + H2O → AMP + H+ + Diphosphate in the cytosol. Nucleoside triphosphate pyrophosphorylase (atp) (EC 3.6.1.8), encoded by WP_014116168.1.
- GDP + H+ + Phosphoenolpyruvate → GTP + Pyruvate in the cytosol. Pyruvate kinase(3) (EC 2.7.1.40), no gene assigned.
- ADP + Reduced thioredoxin → DADP + H2O + Oxidized thioredoxin in the cytosol. Ribonucleoside-diphosphate reductase (ADP) (EC 1.17.4.1), encoded by WP_014116537.1.
- ATP + DAMP ⇌ ADP + DADP in the cytosol. Deoxyadenylate kinase (EC 2.7.4.3), encoded by WP_014116878.1 or WP_014117654.1.
- GDP + Reduced thioredoxin → DGDP + H2O + Oxidized thioredoxin in the cytosol. Ribonucleoside-diphosphate reductase (GDP) (EC 1.17.4.1), encoded by WP_014116537.1.
- ATP + DGMP ⇌ ADP + DGDP in the cytosol. Deoxyguanylate kinase (dGMP:ATP) (EC 2.7.4.8), encoded by WP_014118185.1.
- Reduced thioredoxin + UDP → DUDP + H2O + Oxidized thioredoxin in the cytosol. Ribonucleoside-diphosphate reductase (UDP) (EC 1.17.4.1), encoded by WP_014116537.1.
- ATP + Reduced thioredoxin → DATP + H2O + Oxidized thioredoxin in the cytosol. Ribonucleoside triphosphate reductase  ATP (EC 1.17.4.2), encoded by WP_014116934.1 or WP_014116946.1 or WP_014118020.1.
- DATP + H+ + H2O → DITP + Ammonium in the cytosol. DATP amine hydrolysis (spontaneous), spontaneous (no gene).
- DITP + H2O → DIMP + H+ + Diphosphate in the cytosol. Nucleoside triphosphate pyrophosphorylase (ditp) (EC 3.6.1.66), encoded by WP_014116168.1 or WP_014118813.1.
- DIMP + H2O → Deoxyinosine + Phosphate in the cytosol. 5'-nucleotidase (dIMP), encoded by WP_014119787.1.
- DATP + H2O → DAMP + H+ + Diphosphate in the cytosol. Nucleoside triphosphate pyrophosphorylase (datp) (EC 3.6.1.19), encoded by WP_014116168.1.
- DAMP + H2O → Deoxyadenosine + Phosphate in the cytosol. 5'-nucleotidase (dAMP) (EC 3.1.3.89), encoded by WP_014119787.1 or WP_014119843.1.
- GTP + Reduced thioredoxin → DGTP + H2O + Oxidized thioredoxin in the cytosol. Ribonucleoside triphosphate reductase  GTP (EC 1.17.4.2), encoded by WP_014116934.1 or WP_014116946.1 or WP_014118020.1.
- DGTP + H2O → DGMP + H+ + Diphosphate in the cytosol. Nucleoside triphosphate pyrophosphorylase (dgtp) (EC 3.6.1.19), encoded by WP_014116168.1 or WP_014119374.1.
- DGMP + H2O → Deoxyguanosine + Phosphate in the cytosol. 5'-nucleotidase (dGMP) (EC 3.1.3.89), encoded by WP_014119787.1 or WP_014119843.1.
- CTP + Reduced thioredoxin → DCTP + H2O + Oxidized thioredoxin in the cytosol. Ribonucleoside triphosphate reductase  CTP (EC 1.17.4.2), encoded by WP_014116934.1 or WP_014116946.1 or WP_014118020.1.
- DCTP + H2O → DCMP + H+ + Diphosphate in the cytosol. Nucleoside triphosphate pyrophosphorylase (dctp) (EC 3.6.1.65), encoded by WP_014116168.1.
- DCMP + H2O → Deoxycytidine + Phosphate in the cytosol. 5'-nucleotidase (dCMP) (EC 3.1.3.89), encoded by WP_014119787.1 or WP_014119843.1.
- Deoxycytidine + H+ + H2O → Deoxyuridine + Ammonium in the cytosol. Deoxycytidine deaminase (EC 3.5.4.5), encoded by WP_014116504.1.